Regulon: GSMUA_Achr8G30180_001 targets (part 1 of 5)
Species: Musa acuminata
Database: PlantRegMap
Method: promoter scan with the factor's binding motif, no further support

Genes with the motif in their promoter (5256):
GSMUA_Achr7G12090_001, GSMUA_Achr9G28710_001, GSMUA_Achr5G25330_001, GSMUA_Achr4G17490_001, GSMUA_Achr6G01650_001, GSMUA_Achr8G16810_001, GSMUA_Achr4G03240_001, GSMUA_Achr8G18630_001, GSMUA_Achr4G13950_001, GSMUA_Achr8G28180_001, GSMUA_Achr6G01280_001, GSMUA_Achr9G02320_001, GSMUA_Achr9G24080_001, GSMUA_Achr2G15230_001, GSMUA_Achr1G26780_001, GSMUA_Achr11G11100_001, GSMUA_Achr11G21610_001, GSMUA_Achr7G11350_001, GSMUA_Achr8G13630_001, GSMUA_Achr9G26850_001, GSMUA_Achr1G00440_001, GSMUA_Achr5G27400_001, GSMUA_Achr11G02080_001, GSMUA_Achr4G01810_001, GSMUA_Achr10G02780_001,
GSMUA_Achr8G33510_001, GSMUA_Achr6G27310_001, GSMUA_Achr5G18200_001, GSMUA_Achr4G24940_001, GSMUA_Achr1G09080_001, GSMUA_Achr1G18880_001, GSMUA_Achr7G26390_001, GSMUA_Achr11G12660_001, GSMUA_Achr5G29290_001, GSMUA_Achr9G17600_001, GSMUA_Achr1G10150_001, GSMUA_Achr2G09380_001, GSMUA_Achr9G13220_001, GSMUA_Achr7G26820_001, GSMUA_Achr11G14040_001, GSMUA_Achr2G23030_001, GSMUA_Achr4G14470_001, GSMUA_Achr9G18410_001, GSMUA_Achr10G30660_001, GSMUA_AchrUn_randomG15540_001, GSMUA_Achr8G19810_001, GSMUA_Achr4G09890_001, GSMUA_Achr11G17860_001, GSMUA_Achr3G20820_001, GSMUA_Achr6G08380_001,
GSMUA_Achr5G02400_001, GSMUA_Achr3G13410_001, GSMUA_Achr7G20700_001, GSMUA_Achr9G16010_001, GSMUA_Achr9G22680_001, GSMUA_Achr1G04080_001, GSMUA_Achr10G18470_001, GSMUA_Achr5G10890_001, GSMUA_Achr11G22110_001, GSMUA_Achr9G15210_001, GSMUA_Achr4G19720_001, GSMUA_Achr3G00720_001, GSMUA_AchrUn_randomG25220_001, GSMUA_Achr3G28530_001, GSMUA_Achr11G21660_001, GSMUA_Achr7G15670_001, GSMUA_Achr6G02800_001, GSMUA_Achr5G08170_001, GSMUA_Achr8G21190_001, GSMUA_Achr11G06080_001, GSMUA_Achr10G29180_001, GSMUA_Achr11G06540_001, GSMUA_Achr1G07110_001, GSMUA_Achr3G06040_001, GSMUA_Achr1G26410_001,
GSMUA_Achr9G17630_001, GSMUA_Achr10G06300_001, GSMUA_Achr9G04880_001, GSMUA_Achr3G10000_001, GSMUA_Achr3G14640_001, GSMUA_Achr1G07810_001, GSMUA_Achr9G04442_001, GSMUA_Achr9G19990_001, GSMUA_Achr7G21010_001, GSMUA_Achr3G18530_001, GSMUA_Achr10G21380_001, GSMUA_Achr9G01790_001, GSMUA_Achr8G16430_001, GSMUA_Achr4G09150_001, GSMUA_Achr7G09020_001, GSMUA_Achr6G14570_001, GSMUA_Achr6G27110_001, GSMUA_Achr3G23280_001, GSMUA_Achr11G05340_001, GSMUA_Achr2G03870_001, GSMUA_Achr6G11170_001, GSMUA_AchrUn_randomG13230_001, GSMUA_Achr9G28460_001, GSMUA_Achr2G04540_001, GSMUA_Achr8G09450_001,
GSMUA_AchrUn_randomG15700_001, GSMUA_AchrUn_randomG12490_001, GSMUA_Achr3G04340_001, GSMUA_Achr11G23520_001, GSMUA_Achr1G24420_001, GSMUA_Achr6G16720_001, GSMUA_Achr1G12180_001, GSMUA_AchrUn_randomG11210_001, GSMUA_AchrUn_randomG00850_001, GSMUA_Achr7G05880_001, GSMUA_Achr6G18370_001, GSMUA_Achr8G30760_001, GSMUA_Achr4G19290_001, GSMUA_Achr8G28030_001, GSMUA_Achr3G26020_001, GSMUA_Achr10G16240_001, GSMUA_Achr4G03280_001, GSMUA_Achr2G15690_001, GSMUA_AchrUn_randomG25590_001, GSMUA_Achr7G24950_001, GSMUA_Achr10G01190_001, GSMUA_Achr4G30450_001, GSMUA_Achr4G27800_001, GSMUA_Achr10G18240_001, GSMUA_Achr6G05340_001,
GSMUA_Achr9G09260_001, GSMUA_Achr5G17980_001, GSMUA_Achr3G02250_001, GSMUA_Achr2G13100_001, GSMUA_Achr11G18070_001, GSMUA_Achr7G14440_001, GSMUA_Achr4G12440_001, GSMUA_Achr10G22020_001, GSMUA_Achr4G20800_001, GSMUA_Achr3G07180_001, GSMUA_Achr2G08100_001, GSMUA_Achr7G01960_001, GSMUA_Achr10G16320_001, GSMUA_AchrUn_randomG14680_001, GSMUA_Achr5G05680_001, GSMUA_Achr5G03230_001, GSMUA_Achr3G13550_001, GSMUA_Achr9G18770_001, GSMUA_Achr4G08160_001, GSMUA_AchrUn_randomG23750_001, GSMUA_Achr9G12330_001, GSMUA_Achr6G30450_001, GSMUA_Achr4G20250_001, GSMUA_AchrUn_randomG21090_001, GSMUA_Achr7G13740_001,
GSMUA_AchrUn_randomG00440_001, GSMUA_Achr4G18310_001, GSMUA_AchrUn_randomG13560_001, GSMUA_Achr8G25880_001, GSMUA_Achr6G21370_001, GSMUA_Achr3G22230_001, GSMUA_Achr8G27730_001, GSMUA_Achr2G05580_001, GSMUA_Achr7G26140_001, GSMUA_Achr1G23850_001, GSMUA_Achr3G27620_001, GSMUA_Achr4G14160_001, GSMUA_Achr10G26700_001, GSMUA_Achr5G14770_001, GSMUA_Achr6G30500_001, GSMUA_Achr7G11850_001, GSMUA_AchrUn_randomG15800_001, GSMUA_Achr8G28080_001, GSMUA_Achr2G13530_001, GSMUA_Achr9G24680_001, GSMUA_Achr7G01220_001, GSMUA_AchrUn_randomG19890_001, GSMUA_Achr2G16790_001, GSMUA_Achr3G09670_001, GSMUA_Achr4G02570_001,
GSMUA_Achr6G17700_001, GSMUA_Achr6G09200_001, GSMUA_Achr6G11550_001, GSMUA_Achr7G26730_001, GSMUA_Achr10G09750_001, GSMUA_Achr6G23522_001, GSMUA_AchrUn_randomG17430_001, GSMUA_Achr4G10890_001, GSMUA_Achr11G16340_001, GSMUA_Achr10G16730_001, GSMUA_Achr11G08320_001, GSMUA_Achr6G19820_001, GSMUA_Achr6G12830_001, GSMUA_Achr2G17580_001, GSMUA_Achr9G10470_001, GSMUA_Achr9G26320_001, GSMUA_Achr2G12210_001, GSMUA_Achr8G07490_001, GSMUA_AchrUn_randomG18660_001, GSMUA_Achr7G22780_001, GSMUA_Achr8G18220_001, GSMUA_Achr3G11560_001, GSMUA_Achr5G25380_001, GSMUA_Achr10G03610_001, GSMUA_Achr4G31380_001,
GSMUA_Achr1G21900_001, GSMUA_Achr5G27930_001, GSMUA_Achr8G08690_001, GSMUA_Achr7G18300_001, GSMUA_Achr4G23840_001, GSMUA_Achr10G27880_001, GSMUA_Achr9G22800_001, GSMUA_Achr8G05650_001, GSMUA_Achr5G01820_001, GSMUA_Achr10G10070_001, GSMUA_Achr8G25620_001, GSMUA_Achr6G27640_001, GSMUA_Achr10G11080_001, GSMUA_Achr11G15850_001, GSMUA_Achr1G01970_001, GSMUA_Achr1G16040_001, GSMUA_Achr9G17730_001, GSMUA_Achr8G09610_001, GSMUA_Achr6G30180_001, GSMUA_Achr4G06460_001, GSMUA_Achr6G04170_001, GSMUA_Achr11G09110_001, GSMUA_Achr11G13770_001, GSMUA_Achr1G19760_001, GSMUA_Achr7G27030_001,
GSMUA_Achr8G02750_001, GSMUA_Achr5G18450_001, GSMUA_Achr9G03080_001, GSMUA_Achr11G24700_001, GSMUA_Achr3G11500_001, GSMUA_Achr6G27010_001, GSMUA_Achr4G32550_001, GSMUA_Achr4G07090_001, GSMUA_Achr5G29310_001, GSMUA_Achr4G33150_001, GSMUA_Achr5G25870_001, GSMUA_Achr4G14550_001, GSMUA_Achr10G28680_001, GSMUA_Achr11G11880_001, GSMUA_Achr11G12200_001, GSMUA_Achr11G20510_001, GSMUA_Achr1G04020_001, GSMUA_Achr8G12620_001, GSMUA_Achr3G22450_001, GSMUA_Achr9G24480_001, GSMUA_Achr5G18850_001, GSMUA_Achr10G16250_001, GSMUA_Achr3G12320_001, GSMUA_Achr10G08370_001, GSMUA_Achr3G30960_001,
GSMUA_Achr6G31220_001, GSMUA_Achr5G12990_001, GSMUA_Achr10G23370_001, GSMUA_Achr1G09810_001, GSMUA_Achr9G22240_001, GSMUA_Achr1G15740_001, GSMUA_Achr5G21500_001, GSMUA_Achr2G06630_001, GSMUA_Achr4G17360_001, GSMUA_Achr1G13390_001, GSMUA_Achr1G20960_001, GSMUA_Achr7G01710_001, GSMUA_Achr3G10070_001, GSMUA_Achr5G01450_001, GSMUA_Achr1G22760_001, GSMUA_Achr1G00630_001, GSMUA_AchrUn_randomG19580_001, GSMUA_Achr11G08830_001, GSMUA_Achr11G13910_001, GSMUA_Achr1G22210_001, GSMUA_Achr6G26720_001, GSMUA_Achr11G24250_001, GSMUA_Achr6G06070_001, GSMUA_Achr9G22550_001, GSMUA_Achr1G03640_001,
GSMUA_Achr6G13120_001, GSMUA_Achr8G12130_001, GSMUA_Achr10G21440_001, GSMUA_Achr9G21860_001, GSMUA_Achr3G04850_001, GSMUA_Achr2G06170_001, GSMUA_Achr1G11660_001, GSMUA_Achr6G34130_001, GSMUA_Achr2G02990_001, GSMUA_Achr10G15940_001, GSMUA_Achr11G04440_001, GSMUA_Achr1G07580_001, GSMUA_Achr4G12360_001, GSMUA_Achr10G05670_001, GSMUA_Achr9G22900_001, GSMUA_Achr6G20010_001, GSMUA_Achr5G20130_001, GSMUA_AchrUn_randomG04300_001, GSMUA_AchrUn_randomG27090_001, GSMUA_Achr10G07610_001, GSMUA_Achr11G26050_001, GSMUA_Achr1G11620_001, GSMUA_Achr10G22270_001, GSMUA_Achr10G22540_001, GSMUA_Achr11G03430_001,
GSMUA_Achr11G06070_001, GSMUA_Achr9G25740_001, GSMUA_Achr8G02970_001, GSMUA_Achr1G21060_001, GSMUA_Achr6G08020_001, GSMUA_Achr9G04510_001, GSMUA_Achr8G01030_001, GSMUA_Achr10G24730_001, GSMUA_Achr8G17740_001, GSMUA_Achr9G20900_001, GSMUA_Achr5G15970_001, GSMUA_Achr8G22510_001, GSMUA_Achr6G06050_001, GSMUA_Achr5G15860_001, GSMUA_Achr2G22340_001, GSMUA_Achr1G21970_001, GSMUA_Achr6G14240_001, GSMUA_Achr3G17630_001, GSMUA_Achr3G20390_001, GSMUA_Achr7G21160_001, GSMUA_Achr7G24820_001, GSMUA_Achr8G05360_001, GSMUA_Achr10G30360_001, GSMUA_Achr4G14860_001, GSMUA_AchrUn_randomG06490_001,
GSMUA_Achr1G08310_001, GSMUA_Achr11G19370_001, GSMUA_Achr5G09390_001, GSMUA_Achr4G22710_001, GSMUA_Achr10G27920_001, GSMUA_Achr5G19660_001, GSMUA_Achr7G26530_001, GSMUA_Achr9G20990_001, GSMUA_Achr1G23260_001, GSMUA_Achr1G07920_001, GSMUA_Achr7G05770_001, GSMUA_Achr5G00950_001, GSMUA_Achr6G15430_001, GSMUA_Achr4G32230_001, GSMUA_Achr5G25400_001, GSMUA_Achr3G01930_001, GSMUA_Achr5G27110_001, GSMUA_Achr6G26320_001, GSMUA_Achr8G23100_001, GSMUA_Achr3G04560_001, GSMUA_Achr9G09120_001, GSMUA_Achr10G19170_001, GSMUA_Achr3G21180_001, GSMUA_Achr4G10720_001, GSMUA_AchrUn_randomG21310_001,
GSMUA_Achr1G24480_001, GSMUA_Achr8G29740_001, GSMUA_Achr4G15270_001, GSMUA_Achr9G20410_001, GSMUA_Achr11G23340_001, GSMUA_AchrUn_randomG06300_001, GSMUA_Achr2G02190_001, GSMUA_Achr3G27170_001, GSMUA_Achr3G10010_001, GSMUA_Achr5G27750_001, GSMUA_Achr7G18320_001, GSMUA_Achr2G06090_001, GSMUA_Achr4G08490_001, GSMUA_Achr2G11210_001, GSMUA_Achr2G00580_001, GSMUA_Achr6G34760_001, GSMUA_Achr4G05690_001, GSMUA_Achr6G34900_001, GSMUA_AchrUn_randomG07610_001, GSMUA_Achr5G21970_001, GSMUA_Achr10G12330_001, GSMUA_Achr2G06340_001, GSMUA_Achr6G23230_001, GSMUA_Achr10G08160_001, GSMUA_Achr3G04250_001,
GSMUA_AchrUn_randomG11110_001, GSMUA_Achr1G19420_001, GSMUA_Achr7G26120_001, GSMUA_Achr3G18150_001, GSMUA_Achr11G11820_001, GSMUA_Achr8G08640_001, GSMUA_Achr4G17140_001, GSMUA_Achr6G18160_001, GSMUA_Achr5G22470_001, GSMUA_Achr5G19380_001, GSMUA_Achr2G03360_001, GSMUA_Achr9G01220_001, GSMUA_Achr3G12640_001, GSMUA_Achr2G20190_001, GSMUA_Achr4G11020_001, GSMUA_AchrUn_randomG13630_001, GSMUA_Achr7G13030_001, GSMUA_Achr6G05180_001, GSMUA_Achr9G25880_001, GSMUA_Achr3G22900_001, GSMUA_Achr3G07340_001, GSMUA_Achr8G12220_001, GSMUA_Achr1G26790_001, GSMUA_Achr11G12480_001, GSMUA_Achr2G03110_001,
GSMUA_Achr1G20740_001, GSMUA_Achr8G02630_001, GSMUA_Achr4G02500_001, GSMUA_Achr5G22950_001, GSMUA_Achr5G19350_001, GSMUA_Achr11G00260_001, GSMUA_Achr1G07460_001, GSMUA_Achr4G17050_001, GSMUA_Achr9G03780_001, GSMUA_Achr1G01570_001, GSMUA_Achr4G09130_001, GSMUA_Achr2G17210_001, GSMUA_Achr9G05020_001, GSMUA_Achr1G07800_001, GSMUA_Achr10G06310_001, GSMUA_Achr6G18030_001, GSMUA_Achr2G02760_001, GSMUA_Achr6G01490_001, GSMUA_Achr7G22020_001, GSMUA_Achr8G13200_001, GSMUA_Achr11G25210_001, GSMUA_Achr6G13000_001, GSMUA_Achr3G21380_001, GSMUA_Achr2G22510_001, GSMUA_Achr4G24230_001,
GSMUA_Achr8G22550_001, GSMUA_Achr3G22760_001, GSMUA_Achr4G02780_001, GSMUA_Achr8G30690_001, GSMUA_Achr9G19770_001, GSMUA_Achr10G10680_001, GSMUA_Achr10G23710_001, GSMUA_Achr6G08640_001, GSMUA_Achr9G20120_001, GSMUA_Achr1G20000_001, GSMUA_Achr2G21540_001, GSMUA_Achr5G26370_001, GSMUA_Achr2G03530_001, GSMUA_Achr9G24420_001, GSMUA_Achr10G24620_001, GSMUA_Achr7G17180_001, GSMUA_Achr4G30910_001, GSMUA_Achr9G03680_001, GSMUA_Achr2G16360_001, GSMUA_Achr4G05020_001, GSMUA_Achr5G26020_001, GSMUA_Achr3G17650_001, GSMUA_Achr8G17260_001, GSMUA_Achr1G16670_001, GSMUA_Achr10G09860_001,
GSMUA_Achr3G31450_001, GSMUA_Achr3G05390_001, GSMUA_Achr11G00480_001, GSMUA_AchrUn_randomG20600_001, GSMUA_Achr1G21020_001, GSMUA_Achr8G03550_001, GSMUA_Achr1G27460_001, GSMUA_AchrUn_randomG19180_001, GSMUA_Achr8G32590_001, GSMUA_Achr10G24440_001, GSMUA_Achr1G12900_001, GSMUA_Achr5G22920_001, GSMUA_Achr5G26880_001, GSMUA_Achr3G21780_001, GSMUA_Achr3G28270_001, GSMUA_Achr8G15560_001, GSMUA_Achr10G20820_001, GSMUA_Achr5G13850_001, GSMUA_Achr11G10950_001, GSMUA_Achr9G24210_001, GSMUA_AchrUn_randomG12260_001, GSMUA_Achr5G05200_001, GSMUA_Achr4G18610_001, GSMUA_Achr10G30320_001, GSMUA_Achr8G07520_001,
GSMUA_Achr10G12310_001, GSMUA_Achr8G19440_001, GSMUA_AchrUn_randomG26650_001, GSMUA_Achr3G10380_001, GSMUA_Achr2G13810_001, GSMUA_Achr6G05470_001, GSMUA_Achr2G02450_001, GSMUA_Achr1G08160_001, GSMUA_Achr9G22790_001, GSMUA_Achr10G16000_001, GSMUA_Achr8G28230_001, GSMUA_Achr9G01920_001, GSMUA_Achr5G03890_001, GSMUA_Achr6G15310_001, GSMUA_Achr1G27400_001, GSMUA_Achr7G26410_001, GSMUA_Achr10G22030_001, GSMUA_Achr3G22140_001, GSMUA_Achr9G01670_001, GSMUA_Achr4G07470_001, GSMUA_Achr2G04300_001, GSMUA_Achr3G30980_001, GSMUA_Achr3G17110_001, GSMUA_Achr9G12350_001, GSMUA_Achr1G21890_001,
GSMUA_Achr9G26930_001, GSMUA_Achr9G22570_001, GSMUA_Achr6G06090_001, GSMUA_Achr1G23430_001, GSMUA_Achr11G16670_001, GSMUA_Achr9G10780_001, GSMUA_Achr7G16100_001, GSMUA_AchrUn_randomG02460_001, GSMUA_Achr8G34480_001, GSMUA_Achr7G23770_001, GSMUA_Achr2G19190_001, GSMUA_Achr4G13360_001, GSMUA_Achr11G08760_001, GSMUA_Achr5G12160_001, GSMUA_Achr10G25310_001, GSMUA_Achr6G06620_001, GSMUA_Achr6G05800_001, GSMUA_Achr6G02160_001, GSMUA_Achr8G27620_001, GSMUA_Achr6G30700_001, GSMUA_Achr7G13920_001, GSMUA_Achr4G20150_001, GSMUA_Achr11G11020_001, GSMUA_Achr2G23190_001, GSMUA_Achr3G25650_001,
GSMUA_Achr6G00950_001, GSMUA_Achr2G09250_001, GSMUA_Achr3G00550_001, GSMUA_Achr2G04010_001, GSMUA_Achr11G18080_001, GSMUA_Achr11G00080_001, GSMUA_Achr6G06570_001, GSMUA_Achr10G17250_001, GSMUA_Achr1G12650_001, GSMUA_Achr4G24150_001, GSMUA_Achr9G27520_001, GSMUA_Achr3G05970_001, GSMUA_Achr5G06570_001, GSMUA_Achr6G23460_001, GSMUA_Achr1G17670_001, GSMUA_Achr2G22780_001, GSMUA_Achr10G16700_001, GSMUA_Achr11G07580_001, GSMUA_Achr10G19310_001, GSMUA_Achr4G27790_001, GSMUA_Achr9G22690_001, GSMUA_Achr11G10740_001, GSMUA_Achr1G01490_001, GSMUA_Achr1G03220_001, GSMUA_Achr1G18690_001,
GSMUA_Achr2G22320_001, GSMUA_Achr1G12160_001, GSMUA_Achr2G12800_001, GSMUA_Achr4G24060_001, GSMUA_Achr2G18190_001, GSMUA_Achr2G17880_001, GSMUA_Achr9G30340_001, GSMUA_Achr10G24020_001, GSMUA_Achr8G06600_001, GSMUA_Achr10G22760_001, GSMUA_Achr2G11340_001, GSMUA_Achr9G14310_001, GSMUA_AchrUn_randomG05360_001, GSMUA_Achr9G07840_001, GSMUA_Achr6G32500_001, GSMUA_Achr10G13670_001, GSMUA_Achr11G20990_001, GSMUA_Achr4G00040_001, GSMUA_Achr6G00470_001, GSMUA_Achr6G26620_001, GSMUA_Achr11G25640_001, GSMUA_Achr5G29730_001, GSMUA_Achr2G07510_001, GSMUA_Achr6G15400_001, GSMUA_Achr11G09850_001,
GSMUA_Achr7G25510_001, GSMUA_Achr7G09370_001, GSMUA_Achr5G25560_001, GSMUA_Achr9G17710_001, GSMUA_Achr2G16720_001, GSMUA_AchrUn_randomG14160_001, GSMUA_Achr9G21780_001, GSMUA_Achr4G02190_001, GSMUA_Achr3G09210_001, GSMUA_Achr6G09110_001, GSMUA_AchrUn_randomG18990_001, GSMUA_Achr6G27920_001, GSMUA_Achr11G02590_001, GSMUA_Achr7G15600_001, GSMUA_Achr11G10030_001, GSMUA_Achr10G02580_001, GSMUA_Achr10G07970_001, GSMUA_Achr1G04210_001, GSMUA_Achr6G26940_001, GSMUA_Achr6G12740_001, GSMUA_Achr11G00980_001, GSMUA_Achr5G13360_001, GSMUA_Achr7G17010_001, GSMUA_Achr4G05230_001, GSMUA_Achr6G26050_001,
GSMUA_Achr6G27870_001, GSMUA_Achr11G06550_001, GSMUA_Achr4G29000_001, GSMUA_Achr9G03410_001, GSMUA_AchrUn_randomG15150_001, GSMUA_Achr6G12260_001, GSMUA_Achr5G22250_001, GSMUA_AchrUn_randomG09840_001, GSMUA_Achr11G26690_001, GSMUA_Achr9G02070_001, GSMUA_Achr4G03980_001, GSMUA_Achr8G21220_001, GSMUA_Achr11G15560_001, GSMUA_Achr5G19040_001, GSMUA_Achr8G12050_001, GSMUA_Achr4G12030_001, GSMUA_Achr6G09540_001, GSMUA_Achr4G08470_001, GSMUA_Achr11G25710_001, GSMUA_Achr2G05460_001, GSMUA_Achr2G22260_001, GSMUA_Achr11G01250_001, GSMUA_Achr8G09490_001, GSMUA_Achr1G16660_001, GSMUA_Achr5G22210_001,
GSMUA_Achr2G22620_001, GSMUA_Achr4G32450_001, GSMUA_Achr7G05070_001, GSMUA_Achr9G30490_001, GSMUA_Achr7G26960_001, GSMUA_Achr3G26190_001, GSMUA_Achr1G15060_001, GSMUA_Achr1G15730_001, GSMUA_AchrUn_randomG00480_001, GSMUA_Achr4G11290_001, GSMUA_Achr10G17130_001, GSMUA_Achr1G01560_001, GSMUA_Achr8G07590_001, GSMUA_Achr4G28420_001, GSMUA_Achr3G14160_001, GSMUA_Achr3G03610_001, GSMUA_Achr8G12540_001, GSMUA_Achr8G03090_001, GSMUA_Achr4G01900_001, GSMUA_Achr1G02750_001, GSMUA_Achr7G10640_001, GSMUA_Achr2G14860_001, GSMUA_Achr7G12210_001, GSMUA_Achr1G23140_001, GSMUA_Achr1G08680_001,
GSMUA_Achr1G14940_001, GSMUA_Achr5G07790_001, GSMUA_AchrUn_randomG13420_001, GSMUA_Achr1G26900_001, GSMUA_Achr6G06530_001, GSMUA_Achr2G03370_001, GSMUA_Achr1G09790_001, GSMUA_Achr9G16860_001, GSMUA_Achr10G11450_001, GSMUA_Achr10G07800_001, GSMUA_Achr10G24640_001, GSMUA_Achr8G24260_001, GSMUA_Achr5G24970_001, GSMUA_Achr9G21130_001, GSMUA_Achr6G00910_001, GSMUA_Achr10G31150_001, GSMUA_Achr3G02780_001, GSMUA_Achr6G33920_001, GSMUA_Achr3G10110_001, GSMUA_Achr6G07780_001, GSMUA_Achr9G23170_001, GSMUA_Achr10G12570_001, GSMUA_Achr8G29730_001, GSMUA_Achr3G29830_001, GSMUA_Achr6G21150_001,
GSMUA_Achr9G06130_001, GSMUA_Achr5G15330_001, GSMUA_Achr10G15470_001, GSMUA_Achr10G04430_001, GSMUA_Achr2G16000_001, GSMUA_Achr1G05810_001, GSMUA_Achr5G06520_001, GSMUA_Achr11G03130_001, GSMUA_Achr7G02310_001, GSMUA_Achr10G26350_001, GSMUA_Achr5G25770_001, GSMUA_Achr2G12380_001, GSMUA_Achr2G05970_001, GSMUA_Achr8G15940_001, GSMUA_Achr5G14840_001, GSMUA_Achr9G12790_001, GSMUA_Achr4G01590_001, GSMUA_Achr9G20300_001, GSMUA_Achr3G31912_001, GSMUA_Achr5G18530_001, GSMUA_Achr5G16550_001, GSMUA_Achr3G22040_001, GSMUA_Achr4G06140_001, GSMUA_Achr7G00750_001, GSMUA_Achr5G17600_001,
GSMUA_Achr10G04930_001, GSMUA_Achr2G07512_001, GSMUA_Achr6G22110_001, GSMUA_Achr2G21630_001, GSMUA_Achr4G00200_001, GSMUA_Achr6G04140_001, GSMUA_Achr8G23640_001, GSMUA_Achr7G05920_001, GSMUA_Achr2G03820_001, GSMUA_Achr11G09380_001, GSMUA_Achr3G04100_001, GSMUA_Achr5G21930_001, GSMUA_Achr11G24950_001, GSMUA_Achr4G00540_001, GSMUA_Achr1G09830_001, GSMUA_Achr9G13200_001, GSMUA_Achr4G19170_001, GSMUA_Achr2G13050_001, GSMUA_Achr3G24920_001, GSMUA_AchrUn_randomG00220_001, GSMUA_AchrUn_randomG22210_001, GSMUA_Achr4G07140_001, GSMUA_Achr8G01850_001, GSMUA_Achr8G32440_001, GSMUA_Achr4G01950_001,
GSMUA_Achr2G19560_001, GSMUA_Achr1G11400_001, GSMUA_Achr6G05890_001, GSMUA_Achr3G24840_001, GSMUA_Achr5G18700_001, GSMUA_Achr5G03320_001, GSMUA_Achr10G19790_001, GSMUA_Achr6G11670_001, GSMUA_Achr3G02140_001, GSMUA_Achr7G20490_001, GSMUA_Achr1G07160_001, GSMUA_Achr9G02220_001, GSMUA_Achr2G11880_001, GSMUA_Achr10G06100_001, GSMUA_Achr4G04250_001, GSMUA_Achr7G05190_001, GSMUA_AchrUn_randomG07690_001, GSMUA_Achr10G23660_001, GSMUA_Achr8G20610_001, GSMUA_Achr9G03920_001, GSMUA_Achr7G20870_001, GSMUA_Achr8G27210_001, GSMUA_Achr11G00390_001, GSMUA_Achr3G15710_001, GSMUA_Achr5G18740_001,
GSMUA_Achr3G26550_001, GSMUA_Achr11G21700_001, GSMUA_Achr1G07170_001, GSMUA_AchrUn_randomG14850_001, GSMUA_Achr8G00950_001, GSMUA_Achr9G06950_001, GSMUA_Achr9G09070_001, GSMUA_Achr4G16200_001, GSMUA_Achr11G19520_001, GSMUA_Achr10G18970_001, GSMUA_Achr10G29750_001, GSMUA_Achr8G12820_001, GSMUA_Achr10G18850_001, GSMUA_Achr1G27290_001, GSMUA_Achr11G17750_001, GSMUA_Achr10G20460_001, GSMUA_Achr3G00680_001, GSMUA_Achr3G08670_001, GSMUA_Achr8G24350_001, GSMUA_AchrUn_randomG11820_001, GSMUA_Achr9G12210_001, GSMUA_Achr4G02310_001, GSMUA_Achr3G19650_001, GSMUA_AchrUn_randomG28530_001, GSMUA_Achr7G01570_001,
GSMUA_Achr11G04450_001, GSMUA_Achr1G19610_001, GSMUA_Achr1G07350_001, GSMUA_Achr10G17410_001, GSMUA_Achr6G16250_001, GSMUA_Achr7G20800_001, GSMUA_Achr9G14970_001, GSMUA_Achr9G17810_001, GSMUA_AchrUn_randomG18370_001, GSMUA_Achr8G11060_001, GSMUA_Achr6G16190_001, GSMUA_Achr10G20320_001, GSMUA_Achr6G14680_001, GSMUA_Achr4G14870_001, GSMUA_Achr4G23210_001, GSMUA_Achr3G29100_001, GSMUA_Achr7G11100_001, GSMUA_Achr5G19890_001, GSMUA_Achr5G28550_001, GSMUA_Achr7G12440_001, GSMUA_Achr2G02530_001, GSMUA_Achr6G12820_001, GSMUA_Achr4G13870_001, GSMUA_Achr3G21480_001, GSMUA_Achr8G31090_001,
GSMUA_AchrUn_randomG15980_001, GSMUA_Achr9G21290_001, GSMUA_Achr8G20220_001, GSMUA_AchrUn_randomG18480_001, GSMUA_Achr11G20160_001, GSMUA_AchrUn_randomG24280_001, GSMUA_Achr3G28860_001, GSMUA_Achr4G14700_001, GSMUA_Achr8G23410_001, GSMUA_Achr3G06060_001, GSMUA_Achr10G26100_001, GSMUA_Achr10G10490_001, GSMUA_AchrUn_randomG02850_001, GSMUA_Achr11G25952_001, GSMUA_Achr10G26480_001, GSMUA_Achr1G15560_001, GSMUA_Achr2G17960_001, GSMUA_AchrUn_randomG17030_001, GSMUA_Achr1G25230_001, GSMUA_Achr11G01710_001, GSMUA_Achr6G34680_001, GSMUA_Achr11G06730_001, GSMUA_Achr7G09960_001, GSMUA_Achr10G08500_001, GSMUA_Achr3G29380_001,
GSMUA_Achr10G31350_001, GSMUA_Achr10G09380_001, GSMUA_Achr11G09420_001, GSMUA_Achr7G07300_001, GSMUA_Achr11G10120_001, GSMUA_Achr3G15570_001, GSMUA_Achr3G07860_001, GSMUA_Achr6G05300_001, GSMUA_Achr10G27650_001, GSMUA_Achr10G23200_001, GSMUA_Achr6G36350_001, GSMUA_AchrUn_randomG17600_001, GSMUA_Achr9G27280_001, GSMUA_Achr8G02400_001, GSMUA_Achr8G33010_001, GSMUA_Achr6G20074_001, GSMUA_Achr6G25770_001, GSMUA_Achr6G21220_001, GSMUA_Achr7G22130_001, GSMUA_Achr2G04850_001, GSMUA_Achr1G00140_001, GSMUA_Achr7G05400_001, GSMUA_Achr6G27430_001, GSMUA_Achr6G14280_001, GSMUA_AchrUn_randomG01800_001,
GSMUA_Achr8G22300_001, GSMUA_Achr11G08500_001, GSMUA_Achr6G33060_001, GSMUA_Achr10G03040_001, GSMUA_AchrUn_randomG20620_001, GSMUA_Achr6G15393_001, GSMUA_Achr6G05560_001, GSMUA_Achr2G13400_001, GSMUA_Achr7G24040_001, GSMUA_Achr9G28780_001, GSMUA_Achr5G04960_001, GSMUA_Achr4G08370_001, GSMUA_Achr1G02350_001, GSMUA_Achr1G09840_001, GSMUA_Achr4G31110_001, GSMUA_Achr9G22010_001, GSMUA_Achr11G00570_001, GSMUA_AchrUn_randomG04850_001, GSMUA_Achr9G00820_001, GSMUA_Achr10G29610_001, GSMUA_Achr6G01200_001, GSMUA_Achr4G27190_001, GSMUA_Achr11G17230_001, GSMUA_Achr9G05000_001, GSMUA_Achr7G12220_001,
GSMUA_Achr6G35670_001, GSMUA_Achr6G29660_001, GSMUA_Achr8G12140_001, GSMUA_Achr10G27140_001, GSMUA_Achr7G19310_001, GSMUA_Achr8G21040_001, GSMUA_Achr7G09630_001, GSMUA_Achr4G20850_001, GSMUA_Achr3G08970_001, GSMUA_Achr10G17200_001, GSMUA_Achr11G15330_001, GSMUA_Achr4G28250_001, GSMUA_Achr9G21960_001, GSMUA_Achr9G24510_001, GSMUA_Achr5G17020_001, GSMUA_Achr8G26940_001, GSMUA_Achr5G29580_001, GSMUA_Achr7G25000_001, GSMUA_Achr11G12860_001, GSMUA_Achr11G19910_001, GSMUA_Achr7G09310_001, GSMUA_Achr8G09620_001, GSMUA_Achr4G21490_001, GSMUA_Achr4G27260_001, GSMUA_Achr10G14940_001,
GSMUA_Achr9G24280_001, GSMUA_Achr3G03030_001, GSMUA_Achr6G01840_001, GSMUA_Achr7G07960_001, GSMUA_Achr9G02150_001, GSMUA_Achr2G07800_001, GSMUA_Achr10G16380_001, GSMUA_Achr7G08250_001, GSMUA_Achr1G10050_001, GSMUA_Achr2G02420_001, GSMUA_Achr4G11780_001, GSMUA_Achr6G24980_001, GSMUA_Achr2G16060_001, GSMUA_Achr8G29160_001, GSMUA_Achr10G07240_001, GSMUA_Achr5G12440_001, GSMUA_AchrUn_randomG14000_001, GSMUA_Achr10G07710_001, GSMUA_Achr10G25540_001, GSMUA_Achr8G09320_001, GSMUA_Achr1G08420_001, GSMUA_AchrUn_randomG20140_001, GSMUA_Achr11G12260_001, GSMUA_Achr10G14420_001, GSMUA_Achr8G34460_001,
GSMUA_Achr2G18850_001, GSMUA_Achr8G22130_001, GSMUA_Achr2G02800_001, GSMUA_AchrUn_randomG28710_001, GSMUA_Achr1G13170_001, GSMUA_Achr11G22700_001, GSMUA_Achr8G03240_001, GSMUA_Achr8G28630_001, GSMUA_Achr4G14260_001, GSMUA_Achr10G15390_001, GSMUA_AchrUn_randomG17130_001, GSMUA_Achr8G16740_001, GSMUA_Achr10G02030_001, GSMUA_AchrUn_randomG26360_001, GSMUA_Achr1G03630_001, GSMUA_Achr6G09970_001, GSMUA_Achr5G08060_001, GSMUA_Achr4G12520_001, GSMUA_Achr2G22540_001, GSMUA_Achr9G10630_001, GSMUA_Achr4G21110_001, GSMUA_Achr3G31700_001, GSMUA_Achr9G27720_001, GSMUA_Achr11G13100_001, GSMUA_Achr3G31180_001,
GSMUA_Achr3G00690_001, GSMUA_Achr9G13303_001, GSMUA_Achr1G23550_001, GSMUA_Achr8G14250_001, GSMUA_Achr6G00410_001, GSMUA_Achr3G27500_001, GSMUA_Achr8G31040_001, GSMUA_AchrUn_randomG20050_001, GSMUA_Achr6G07610_001, GSMUA_Achr4G16970_001, GSMUA_Achr7G18930_001, GSMUA_Achr8G03870_001, GSMUA_Achr5G26910_001, GSMUA_Achr9G00130_001, GSMUA_Achr4G23200_001, GSMUA_Achr2G17690_001, GSMUA_Achr1G13970_001, GSMUA_Achr6G27820_001, GSMUA_Achr11G19710_001, GSMUA_Achr3G23920_001, GSMUA_Achr10G29390_001, GSMUA_AchrUn_randomG25060_001, GSMUA_Achr9G19030_001, GSMUA_Achr3G27990_001, GSMUA_Achr1G09430_001,
GSMUA_Achr5G11380_001, GSMUA_Achr7G22470_001, GSMUA_Achr7G25670_001, GSMUA_Achr8G33760_001, GSMUA_Achr6G18770_001, GSMUA_Achr4G21820_001, GSMUA_Achr8G32050_001, GSMUA_Achr7G07730_001, GSMUA_Achr10G00750_001, GSMUA_Achr9G19560_001, GSMUA_AchrUn_randomG08070_001, GSMUA_Achr4G05600_001, GSMUA_Achr7G11620_001, GSMUA_Achr5G06960_001, GSMUA_Achr9G06760_001, GSMUA_Achr4G00220_001, GSMUA_Achr4G27220_001, GSMUA_Achr10G09260_001, GSMUA_Achr10G15780_001, GSMUA_Achr9G06810_001, GSMUA_Achr6G30510_001, GSMUA_Achr3G08440_001, GSMUA_Achr1G09240_001, GSMUA_Achr5G09470_001, GSMUA_Achr4G33080_001,
GSMUA_Achr11G24720_001, GSMUA_AchrUn_randomG01510_001, GSMUA_Achr6G23890_001, GSMUA_Achr7G25620_001, GSMUA_Achr10G13930_001, GSMUA_Achr7G02580_001, GSMUA_Achr8G20720_001, GSMUA_Achr8G29700_001, GSMUA_Achr1G23330_001, GSMUA_Achr11G07870_001, GSMUA_Achr1G05940_001, GSMUA_Achr3G11820_001, GSMUA_AchrUn_randomG05000_001, GSMUA_Achr7G08140_001, GSMUA_Achr11G18570_001, GSMUA_Achr7G04720_001, GSMUA_Achr1G16220_001, GSMUA_Achr2G01960_001, GSMUA_Achr11G06050_001, GSMUA_Achr4G33090_001, GSMUA_Achr4G12570_001, GSMUA_Achr6G20790_001, GSMUA_Achr11G06900_001, GSMUA_Achr4G09370_001, GSMUA_Achr8G13090_001,
GSMUA_Achr1G11150_001, GSMUA_Achr3G06770_001, GSMUA_Achr8G07070_001, GSMUA_Achr5G24980_001, GSMUA_Achr9G28270_001, GSMUA_Achr7G21650_001, GSMUA_Achr2G05620_001, GSMUA_Achr5G12530_001, GSMUA_Achr10G18510_001, GSMUA_Achr11G07410_001, GSMUA_AchrUn_randomG25050_001, GSMUA_Achr3G26150_001, GSMUA_Achr4G07370_001, GSMUA_Achr9G15370_001, GSMUA_Achr11G25750_001, GSMUA_Achr9G26940_001, GSMUA_Achr5G02060_001, GSMUA_Achr1G13930_001, GSMUA_Achr5G10000_001, GSMUA_Achr8G00960_001, GSMUA_Achr9G18250_001, GSMUA_Achr10G23650_001, GSMUA_Achr4G16960_001, GSMUA_Achr5G03450_001, GSMUA_Achr7G10930_001
